Pyridoxal phosphate biosynthesis in Filifactor alocis ATCC 35896

Genome GCF_000163895.2 (Clostridia); 3 of 8 orthologous groups present.

- dxs, Deoxyxylulose-5-phosphate synthase (COG1154; EC 2.2.1.7): HMPREF0389_RS06935 (WP_014262917.1, 623 aa)
  D-glyceraldehyde 3-phosphate + pyruvate + H(+) = 1-deoxy-D-xylulose 5-phosphate + CO2
- pdxK, Pyridoxal/pyridoxine/pyridoxamine kinase (COG2240; EC 2.7.1.35): HMPREF0389_RS01025 (WP_083799702.1, 292 aa)
  pyridoxal + ATP = pyridoxal 5'-phosphate + ADP + H(+)
- SNZ1, Pyridoxal 5'-phosphate synthase subunit PdxS (COG0214; EC 4.3.3.6): HMPREF0389_RS06595 (WP_014262851.1, 279 aa)
  aldehydo-D-ribose 5-phosphate + D-glyceraldehyde 3-phosphate + L-glutamine = pyridoxal 5'-phosphate + L-glutamate + phosphate + 3 H2O + H(+)
Not found in this genome: PdxB (COG1052), pdxA (COG1995), pdxJ (COG0854), pdxH (COG0259), SNZ2 (COG0311)
